# Styrene degradation - Spermophilus citellus (European ground squirrel)
KEGG pathway scil00643
Organism: Spermophilus citellus (European ground squirrel)
Genes are placed on KEGG's reference pathway by orthology. The organism may not use every step.
Only part of this genome's gene assignments is listed here.
Class: Metabolism > Xenobiotics biodegradation and metabolism

[Reactions]
  4-Maleylacetoacetate <=> 4-Fumarylacetoacetate (R03181, EC 5.2.1.2). Catalysed by maleylacetoacetate isomerase: GSTZ1 (308646981).
  4-Fumarylacetoacetate => Fumarate + Acetoacetate. Acetoacetate + Fumarate <=> 4-Fumarylacetoacetate + H2O (R01364, EC 3.7.1.2). Catalysed by fumarylacetoacetase: FAH (308647886).
